AGORA2 Shigella sonnei 3226 85: Others
Organism: Shigella sonnei 3226 85
4 reactions and 4 genes.

1. Carnityl-CoA dehydratse, EC 4.2.1.149
   L-Carnitinyl-CoA <=> crotonobetainyl-CoA + H2O  (cytosol)
   Genes: Shigella_sonnei_3226_85__.RAST.CDS.403
   MetaNetX MNXR20191

2. 2,3-dihydroxybenzoate adenylate synthase, EC 2.7.7.58
   2,3-Dihydroxybenzoate + ATP + H+ => (2,3-Dihydroxybenzoyl)adenylate + Diphosphate  (cytosol)
   Genes: Shigella_sonnei_3226_85__.RAST.CDS.998
   MetaNetX MNXR1543

3. NADPH protein-disulfide oxidoreductase
   NADP+ + Protein dithiol <=> H+ + NADPH + Protein disulfide  (cytosol)
   Genes: Shigella_sonnei_3226_85__.RAST.CDS.39
   MetaNetX MNXR7442

4. Peptide-methionine thioredoxin-disulfide S-oxidoreductase
   H2O + Peptide-L-methionine + Oxidized thioredoxin <=> Peptide-L-methionine (R)-S-oxide + Reduced thioredoxin  (cytosol)
   Genes: Shigella_sonnei_3226_85__.RAST.CDS.1994
   MetaNetX MNXR85179

Genes: Shigella_sonnei_3226_85__.RAST.CDS.403, Shigella_sonnei_3226_85__.RAST.CDS.998, Shigella_sonnei_3226_85__.RAST.CDS.39, Shigella_sonnei_3226_85__.RAST.CDS.1994